S-adenosyl-L-methionine biosynthesis in Rugamonas brunnea

Class: Amino-acid biosynthesis. Proteins placed by automatic annotation (unreviewed entries).

Sub-pathway: S-adenosyl-L-methionine from L-methionine
Step 1 of 1: methionine adenosyltransferase (EC 2.5.1.6). Genes: metK (H3H37_09315, A0A7W2ERD5)
  L-methionine + ATP + H2O = S-adenosyl-L-methionine + phosphate + diphosphate [RHEA:21080]
